Butanoate metabolism in Anaerospora hongkongensis

Class: Lipid metabolism. Proteins placed by automatic annotation (unreviewed entries).

Member. Genes: EV210_103340 (A0A4R1Q089)
  butanoate + acetyl-CoA = butanoyl-CoA + acetate [RHEA:30071]
Other members. Genes: EV210_103145 (A0A4R1Q2B0)
